SVL1
Organism: Arabidopsis thaliana

Ligands in cell-cell communication lists:
- AT1G32860: listed by PlantPhoneDB; from STRING
- SKU5 (Monocopper oxidase-like protein SKU5): listed by PlantPhoneDB; from STRING